# Nitrotoluene degradation - Burkholderia cepacia DDS 7H-2
KEGG pathway bced00633
Organism: Burkholderia cepacia DDS 7H-2 (Prokaryotes > Bacteria > Betaproteobacteria > Burkholderia)
Genes are placed on KEGG's reference pathway by orthology. The organism may not use every step.
Class: Metabolism > Xenobiotics biodegradation and metabolism

Reactions:
- Trinitrotoluene => 4-Hydroxylamino-2,6-dinitrotoluene. Trinitrotoluene + 2 NADPH + 2 H+ <=> 4-Hydroxylamino-2,6-dinitrotoluene + 2 NADP+ + H2O (R08014, EC 1.-.-.-). Catalysed by N-ethylmaleimide reductase: DM42_482, DM42_5366, morB (DM42_7243).
- Trinitrotoluene => 4-Hydroxylamino-2,6-dinitrotoluene. Trinitrotoluene + 2 NADH + 2 H+ <=> 4-Hydroxylamino-2,6-dinitrotoluene + 2 NAD+ + H2O (R08017, EC 1.-.-.-). Catalysed by N-ethylmaleimide reductase: DM42_482, DM42_5366, morB.
- Trinitrotoluene => 2-Hydroxylamino-4,6-dinitrotoluene. Trinitrotoluene + 2 NADH + 2 H+ <=> 2-Hydroxylamino-4,6-dinitrotoluene + 2 NAD+ + H2O (R08042, EC 1.-.-.-). Catalysed by N-ethylmaleimide reductase: DM42_482, DM42_5366, morB.
